FANhyb_rscf00000768.1.g00002.1 targets (part 1 of 3)
Fragaria x ananassa, PlantRegMap

Method: promoter scan with the factor's binding motif, no further support

Genes with the motif in their promoter (2387):
FANhyb_icon00000053_a.1.g00001.1, FANhyb_icon00000059_a.1.g00001.1, FANhyb_icon00000101_a.1.g00001.1, FANhyb_icon00000148_a.1.g00001.1, FANhyb_icon00000155_a.1.g00001.1, FANhyb_icon00000183_a.1.g00002.1, FANhyb_icon00000203_a.1.g00001.1, FANhyb_icon00000227_a.1.g00002.1, FANhyb_icon00000253_a.1.g00001.1, FANhyb_icon00000260_a.1.g00001.1, FANhyb_icon00000302_a.1.g00001.1, FANhyb_icon00000310_a.1.g00001.1, FANhyb_icon00000338_a.1.g00001.1, FANhyb_icon00000349_a.1.g00001.1, FANhyb_icon00000350_a.1.g00001.1, FANhyb_icon00000352_a.1.g00001.1, FANhyb_icon00000362_a.1.g00001.1, FANhyb_icon00000414_a.1.g00001.1, FANhyb_icon00000451_a.1.g00001.1, FANhyb_icon00000455_a.1.g00001.1, FANhyb_icon00000456_a.1.g00001.1, FANhyb_icon00000480_a.1.g00001.1, FANhyb_icon00000560_a.1.g00002.1, FANhyb_icon00000562_a.1.g00001.1, FANhyb_icon00000566_a.1.g00001.1,
FANhyb_icon00000567_a.1.g00001.1, FANhyb_icon00000610_a.1.g00001.1, FANhyb_icon00000613_a.1.g00001.1, FANhyb_icon00000649_a.1.g00001.1, FANhyb_icon00000681_a.1.g00001.1, FANhyb_icon00000732_a.1.g00001.1, FANhyb_icon00000764_a.1.g00001.1, FANhyb_icon00000778_a.1.g00001.1, FANhyb_icon00000798_a.1.g00001.1, FANhyb_icon00000901_a.1.g00001.1, FANhyb_icon00000904_a.1.g00001.1, FANhyb_icon00000916_a.1.g00001.1, FANhyb_icon00000962_a.1.g00001.1, FANhyb_icon00000991_a.1.g00001.1, FANhyb_icon00001007_a.1.g00001.1, FANhyb_icon00001069_a.1.g00001.1, FANhyb_icon00001086_a.1.g00001.1, FANhyb_icon00001094_a.1.g00001.1, FANhyb_icon00001118_a.1.g00001.1, FANhyb_icon00001122_a.1.g00001.1, FANhyb_icon00001123_a.1.g00001.1, FANhyb_icon00001142_a.1.g00001.1, FANhyb_icon00001160_a.1.g00001.1, FANhyb_icon00001182_a.1.g00001.1, FANhyb_icon00001213_a.1.g00001.1,
FANhyb_icon00001222_a.1.g00001.1, FANhyb_icon00001233_a.1.g00001.1, FANhyb_icon00001275_a.1.g00001.1, FANhyb_icon00001288_a.1.g00001.1, FANhyb_icon00001387_a.1.g00001.1, FANhyb_icon00001388_a.1.g00001.1, FANhyb_icon00001476_a.1.g00001.1, FANhyb_icon00001478_a.1.g00001.1, FANhyb_icon00001486_a.1.g00001.1, FANhyb_icon00001524_a.1.g00001.1, FANhyb_icon00001576_a.1.g00001.1, FANhyb_icon00001649_a.1.g00001.1, FANhyb_icon00001688_a.1.g00001.1, FANhyb_icon00001689_a.1.g00001.1, FANhyb_icon00001729_a.1.g00001.1, FANhyb_icon00001730_a.1.g00001.1, FANhyb_icon00001733_a.1.g00001.1, FANhyb_icon00001745_a.1.g00001.1, FANhyb_icon00001756_a.1.g00001.1, FANhyb_icon00001794_a.1.g00001.1, FANhyb_icon00001828_a.1.g00001.1, FANhyb_icon00001838_a.1.g00001.1, FANhyb_icon00001934_a.1.g00001.1, FANhyb_icon00001936_a.1.g00001.1, FANhyb_icon00002028_a.1.g00001.1,
FANhyb_icon00002049_a.1.g00002.1, FANhyb_icon00002066_a.1.g00001.1, FANhyb_icon00002118_a.1.g00001.1, FANhyb_icon00002131_a.1.g00001.1, FANhyb_icon00002141_a.1.g00001.1, FANhyb_icon00002155_a.1.g00001.1, FANhyb_icon00002162_a.1.g00001.1, FANhyb_icon00002186_a.1.g00001.1, FANhyb_icon00002198_a.1.g00001.1, FANhyb_icon00002239_a.1.g00001.1, FANhyb_icon00002249_a.1.g00001.1, FANhyb_icon00002276_a.1.g00001.1, FANhyb_icon00002328_a.1.g00001.1, FANhyb_icon00002336_a.1.g00001.1, FANhyb_icon00002372_a.1.g00001.1, FANhyb_icon00002439_a.1.g00001.1, FANhyb_icon00002574_a.1.g00001.1, FANhyb_icon00002643_a.1.g00001.1, FANhyb_icon00002663_a.1.g00001.1, FANhyb_icon00002671_a.1.g00001.1, FANhyb_icon00002689_a.1.g00001.1, FANhyb_icon00002699_a.1.g00001.1, FANhyb_icon00002702_a.1.g00001.1, FANhyb_icon00002721_a.1.g00001.1, FANhyb_icon00002838_a.1.g00001.1,
FANhyb_icon00002868_a.1.g00001.1, FANhyb_icon00002878_a.1.g00002.1, FANhyb_icon00002907_a.1.g00001.1, FANhyb_icon00002927_a.1.g00001.1, FANhyb_icon00002979_a.1.g00001.1, FANhyb_icon00003058_a.1.g00001.1, FANhyb_icon00003092_a.1.g00001.1, FANhyb_icon00003105_a.1.g00001.1, FANhyb_icon00003108_a.1.g00001.1, FANhyb_icon00003213_a.1.g00001.1, FANhyb_icon00003241_a.1.g00001.1, FANhyb_icon00003333_a.1.g00001.1, FANhyb_icon00003334_a.1.g00001.1, FANhyb_icon00003357_a.1.g00001.1, FANhyb_icon00003389_a.1.g00001.1, FANhyb_icon00003406_a.1.g00001.1, FANhyb_icon00003418_a.1.g00001.1, FANhyb_icon00003444_a.1.g00001.1, FANhyb_icon00003451_a.1.g00001.1, FANhyb_icon00003453_a.1.g00001.1, FANhyb_icon00003513_a.1.g00001.1, FANhyb_icon00003562_a.1.g00001.1, FANhyb_icon00003735_a.1.g00001.1, FANhyb_icon00003817_a.1.g00001.1, FANhyb_icon00003906_a.1.g00001.1,
FANhyb_icon00003916_a.1.g00001.1, FANhyb_icon00003934_a.1.g00001.1, FANhyb_icon00004003_a.1.g00001.1, FANhyb_icon00004025_a.1.g00001.1, FANhyb_icon00004038_a.1.g00001.1, FANhyb_icon00004107_a.1.g00001.1, FANhyb_icon00004126_a.1.g00001.1, FANhyb_icon00004149_a.1.g00001.1, FANhyb_icon00004171_a.1.g00001.1, FANhyb_icon00004256_a.1.g00001.1, FANhyb_icon00004343_a.1.g00001.1, FANhyb_icon00004399_a.1.g00001.1, FANhyb_icon00004400_a.1.g00001.1, FANhyb_icon00004428_a.1.g00001.1, FANhyb_icon00004463_a.1.g00001.1, FANhyb_icon00004483_a.1.g00001.1, FANhyb_icon00004519_a.1.g00001.1, FANhyb_icon00004522_a.1.g00001.1, FANhyb_icon00004561_a.1.g00001.1, FANhyb_icon00004670_a.1.g00001.1, FANhyb_icon00004675_a.1.g00001.1, FANhyb_icon00004739_a.1.g00001.1, FANhyb_icon00004807_a.1.g00001.1, FANhyb_icon00004892_a.1.g00001.1, FANhyb_icon00004932_a.1.g00001.1,
FANhyb_icon00004981_a.1.g00001.1, FANhyb_icon00005044_a.1.g00001.1, FANhyb_icon00005086_a.1.g00001.1, FANhyb_icon00005101_a.1.g00002.1, FANhyb_icon00005184_a.1.g00001.1, FANhyb_icon00005227_a.1.g00001.1, FANhyb_icon00005309_a.1.g00001.1, FANhyb_icon00005338_a.1.g00001.1, FANhyb_icon00005376_a.1.g00001.1, FANhyb_icon00005390_a.1.g00001.1, FANhyb_icon00005441_a.1.g00001.1, FANhyb_icon00005474_a.1.g00001.1, FANhyb_icon00005505_a.1.g00001.1, FANhyb_icon00005559_a.1.g00001.1, FANhyb_icon00005571_a.1.g00001.1, FANhyb_icon00005636_a.1.g00001.1, FANhyb_icon00005787_a.1.g00001.1, FANhyb_icon00005815_a.1.g00001.1, FANhyb_icon00005884_a.1.g00001.1, FANhyb_icon00005914_a.1.g00001.1, FANhyb_icon00005971_a.1.g00001.1, FANhyb_icon00005983_a.1.g00001.1, FANhyb_icon00006006_a.1.g00001.1, FANhyb_icon00006018_a.1.g00001.1, FANhyb_icon00006020_a.1.g00001.1,
FANhyb_icon00006051_a.1.g00001.1, FANhyb_icon00006058_a.1.g00001.1, FANhyb_icon00006066_a.1.g00001.1, FANhyb_icon00006083_a.1.g00001.1, FANhyb_icon00006212_a.1.g00001.1, FANhyb_icon00006237_a.1.g00001.1, FANhyb_icon00006307_a.1.g00001.1, FANhyb_icon00006387_a.1.g00001.1, FANhyb_icon00006388_a.1.g00001.1, FANhyb_icon00006424_a.1.g00001.1, FANhyb_icon00006456_a.1.g00001.1, FANhyb_icon00006466_a.1.g00001.1, FANhyb_icon00006493_a.1.g00001.1, FANhyb_icon00006514_a.1.g00001.1, FANhyb_icon00006573_a.1.g00001.1, FANhyb_icon00006577_a.1.g00001.1, FANhyb_icon00006602_a.1.g00001.1, FANhyb_icon00006657_a.1.g00001.1, FANhyb_icon00006662_a.1.g00001.1, FANhyb_icon00006803_a.1.g00001.1, FANhyb_icon00006898_a.1.g00002.1, FANhyb_icon00006968_a.1.g00001.1, FANhyb_icon00007144_a.1.g00001.1, FANhyb_icon00007150_a.1.g00001.1, FANhyb_icon00007202_a.1.g00001.1,
FANhyb_icon00007209_a.1.g00001.1, FANhyb_icon00007253_a.1.g00001.1, FANhyb_icon00007310_a.1.g00001.1, FANhyb_icon00007342_a.1.g00001.1, FANhyb_icon00007354_a.1.g00001.1, FANhyb_icon00007452_a.1.g00001.1, FANhyb_icon00007527_a.1.g00001.1, FANhyb_icon00007530_a.1.g00001.1, FANhyb_icon00007548_a.1.g00001.1, FANhyb_icon00007595_a.1.g00001.1, FANhyb_icon00007729_a.1.g00001.1, FANhyb_icon00007749_a.1.g00001.1, FANhyb_icon00007779_a.1.g00001.1, FANhyb_icon00007784_a.1.g00001.1, FANhyb_icon00007788_a.1.g00001.1, FANhyb_icon00007795_a.1.g00001.1, FANhyb_icon00007836_a.1.g00001.1, FANhyb_icon00007888_a.1.g00001.1, FANhyb_icon00007932_a.1.g00001.1, FANhyb_icon00007945_a.1.g00001.1, FANhyb_icon00007983_a.1.g00001.1, FANhyb_icon00008268_a.1.g00001.1, FANhyb_icon00008321_a.1.g00001.1, FANhyb_icon00008350_a.1.g00001.1, FANhyb_icon00008363_a.1.g00001.1,
FANhyb_icon00008384_a.1.g00002.1, FANhyb_icon00008443_a.1.g00001.1, FANhyb_icon00008464_a.1.g00001.1, FANhyb_icon00008507_a.1.g00001.1, FANhyb_icon00008782_a.1.g00001.1, FANhyb_icon00008786_a.1.g00001.1, FANhyb_icon00008797_a.1.g00001.1, FANhyb_icon00008860_a.1.g00001.1, FANhyb_icon00008959_a.1.g00001.1, FANhyb_icon00008966_a.1.g00001.1, FANhyb_icon00008984_a.1.g00001.1, FANhyb_icon00009014_a.1.g00001.1, FANhyb_icon00009029_a.1.g00001.1, FANhyb_icon00009057_a.1.g00001.1, FANhyb_icon00009070_a.1.g00001.1, FANhyb_icon00009074_a.1.g00001.1, FANhyb_icon00009089_a.1.g00001.1, FANhyb_icon00009138_a.1.g00001.1, FANhyb_icon00009175_a.1.g00001.1, FANhyb_icon00009196_a.1.g00001.1, FANhyb_icon00009274_a.1.g00001.1, FANhyb_icon00009283_a.1.g00001.1, FANhyb_icon00009310_a.1.g00001.1, FANhyb_icon00009472_a.1.g00001.1, FANhyb_icon00009551_a.1.g00001.1,
FANhyb_icon00009610_a.1.g00001.1, FANhyb_icon00009628_a.1.g00001.1, FANhyb_icon00009699_a.1.g00001.1, FANhyb_icon00009715_a.1.g00001.1, FANhyb_icon00009774_a.1.g00001.1, FANhyb_icon00009831_a.1.g00001.1, FANhyb_icon00009844_a.1.g00001.1, FANhyb_icon00009929_a.1.g00001.1, FANhyb_icon00009991_a.1.g00001.1, FANhyb_icon00009995_a.1.g00001.1, FANhyb_icon00010011_a.1.g00001.1, FANhyb_icon00010038_a.1.g00001.1, FANhyb_icon00010082_a.1.g00001.1, FANhyb_icon00010099_a.1.g00001.1, FANhyb_icon00010159_a.1.g00001.1, FANhyb_icon00010163_a.1.g00001.1, FANhyb_icon00010176_a.1.g00001.1, FANhyb_icon00010239_a.1.g00001.1, FANhyb_icon00010307_a.1.g00001.1, FANhyb_icon00010327_a.1.g00001.1, FANhyb_icon00010336_a.1.g00001.1, FANhyb_icon00010346_a.1.g00001.1, FANhyb_icon00010485_a.1.g00001.1, FANhyb_icon00010546_a.1.g00001.1, FANhyb_icon00010608_a.1.g00001.1,
FANhyb_icon00010717_a.1.g00001.1, FANhyb_icon00010720_a.1.g00001.1, FANhyb_icon00010815_a.1.g00001.1, FANhyb_icon00010945_a.1.g00001.1, FANhyb_icon00010947_a.1.g00001.1, FANhyb_icon00010973_a.1.g00001.1, FANhyb_icon00011021_a.1.g00001.1, FANhyb_icon00011052_a.1.g00001.1, FANhyb_icon00011066_a.1.g00001.1, FANhyb_icon00011079_a.1.g00001.1, FANhyb_icon00011202_a.1.g00001.1, FANhyb_icon00011257_a.1.g00001.1, FANhyb_icon00011276_a.1.g00001.1, FANhyb_icon00011297_a.1.g00001.1, FANhyb_icon00011303_a.1.g00001.1, FANhyb_icon00011308_a.1.g00001.1, FANhyb_icon00011366_a.1.g00001.1, FANhyb_icon00011367_a.1.g00001.1, FANhyb_icon00011434_a.1.g00001.1, FANhyb_icon00011452_a.1.g00001.1, FANhyb_icon00011638_a.1.g00001.1, FANhyb_icon00011691_a.1.g00001.1, FANhyb_icon00011764_a.1.g00001.1, FANhyb_icon00011784_a.1.g00001.1, FANhyb_icon00011859_a.1.g00001.1,
FANhyb_icon00011926_a.1.g00001.1, FANhyb_icon00011936_a.1.g00001.1, FANhyb_icon00011960_a.1.g00001.1, FANhyb_icon00011989_a.1.g00001.1, FANhyb_icon00012134_a.1.g00001.1, FANhyb_icon00012143_a.1.g00001.1, FANhyb_icon00012203_a.1.g00001.1, FANhyb_icon00012439_a.1.g00001.1, FANhyb_icon00012477_a.1.g00001.1, FANhyb_icon00012523_a.1.g00001.1, FANhyb_icon00012568_a.1.g00001.1, FANhyb_icon00012612_a.1.g00001.1, FANhyb_icon00012630_a.1.g00001.1, FANhyb_icon00012793_a.1.g00001.1, FANhyb_icon00012816_a.1.g00001.1, FANhyb_icon00012929_a.1.g00001.1, FANhyb_icon00012937_a.1.g00001.1, FANhyb_icon00012948_a.1.g00001.1, FANhyb_icon00012965_a.1.g00001.1, FANhyb_icon00012987_a.1.g00001.1, FANhyb_icon00013100_a.1.g00001.1, FANhyb_icon00013105_a.1.g00001.1, FANhyb_icon00013235_a.1.g00001.1, FANhyb_icon00013303_a.1.g00001.1, FANhyb_icon00013356_a.1.g00001.1,
FANhyb_icon00013380_a.1.g00001.1, FANhyb_icon00013448_a.1.g00001.1, FANhyb_icon00013471_a.1.g00001.1, FANhyb_icon00013672_a.1.g00001.1, FANhyb_icon00013698_a.1.g00001.1, FANhyb_icon00013707_a.1.g00001.1, FANhyb_icon00013723_a.1.g00001.1, FANhyb_icon00014002_a.1.g00001.1, FANhyb_icon00014006_a.1.g00001.1, FANhyb_icon00014068_a.1.g00001.1, FANhyb_icon00014091_a.1.g00001.1, FANhyb_icon00014210_a.1.g00001.1, FANhyb_icon00014330_a.1.g00001.1, FANhyb_icon00014393_a.1.g00001.1, FANhyb_icon00014412_a.1.g00001.1, FANhyb_icon00014454_a.1.g00001.1, FANhyb_icon00014487_a.1.g00001.1, FANhyb_icon00014627_a.1.g00001.1, FANhyb_icon00014694_a.1.g00001.1, FANhyb_icon00014847_a.1.g00001.1, FANhyb_icon00014962_a.1.g00001.1, FANhyb_icon00014971_a.1.g00001.1, FANhyb_icon00014974_a.1.g00001.1, FANhyb_icon00015060_a.1.g00001.1, FANhyb_icon00015109_a.1.g00001.1,
FANhyb_icon00015210_a.1.g00001.1, FANhyb_icon00015339_a.1.g00001.1, FANhyb_icon00015492_a.1.g00001.1, FANhyb_icon00015494_a.1.g00001.1, FANhyb_icon00015515_a.1.g00001.1, FANhyb_icon00015566_a.1.g00001.1, FANhyb_icon00015715_a.1.g00001.1, FANhyb_icon00015719_a.1.g00001.1, FANhyb_icon00015853_a.1.g00001.1, FANhyb_icon00015855_a.1.g00001.1, FANhyb_icon00015861_a.1.g00001.1, FANhyb_icon00015978_a.1.g00001.1, FANhyb_icon00016110_a.1.g00001.1, FANhyb_icon00016142_a.1.g00001.1, FANhyb_icon00016173_a.1.g00001.1, FANhyb_icon00016203_a.1.g00001.1, FANhyb_icon00016391_a.1.g00001.1, FANhyb_icon00016408_a.1.g00001.1, FANhyb_icon00016439_a.1.g00001.1, FANhyb_icon00016461_a.1.g00001.1, FANhyb_icon00016483_a.1.g00001.1, FANhyb_icon00016496_a.1.g00001.1, FANhyb_icon00016522_a.1.g00001.1, FANhyb_icon00016618_a.1.g00001.1, FANhyb_icon00016620_a.1.g00001.1,
FANhyb_icon00016630_a.1.g00001.1, FANhyb_icon00016641_a.1.g00001.1, FANhyb_icon00016645_a.1.g00001.1, FANhyb_icon00016648_a.1.g00001.1, FANhyb_icon00016777_a.1.g00001.1, FANhyb_icon00016862_a.1.g00001.1, FANhyb_icon00017101_a.1.g00001.1, FANhyb_icon00017172_a.1.g00001.1, FANhyb_icon00017308_a.1.g00001.1, FANhyb_icon00017321_a.1.g00001.1, FANhyb_icon00017385_a.1.g00001.1, FANhyb_icon00017459_a.1.g00001.1, FANhyb_icon00017558_a.1.g00001.1, FANhyb_icon00017580_a.1.g00001.1, FANhyb_icon00017810_a.1.g00001.1, FANhyb_icon00017925_a.1.g00001.1, FANhyb_icon00017964_a.1.g00001.1, FANhyb_icon00018005_a.1.g00001.1, FANhyb_icon00018048_a.1.g00001.1, FANhyb_icon00018076_a.1.g00001.1, FANhyb_icon00018133_a.1.g00001.1, FANhyb_icon00018260_a.1.g00001.1, FANhyb_icon00018355_a.1.g00001.1, FANhyb_icon00018413_a.1.g00001.1, FANhyb_icon00018534_a.1.g00001.1,
FANhyb_icon00018683_a.1.g00001.1, FANhyb_icon00018764_a.1.g00002.1, FANhyb_icon00018805_a.1.g00001.1, FANhyb_icon00018839_a.1.g00001.1, FANhyb_icon00018874_a.1.g00001.1, FANhyb_icon00019152_a.1.g00001.1, FANhyb_icon00019162_a.1.g00001.1, FANhyb_icon00019375_a.1.g00001.1, FANhyb_icon00019388_a.1.g00001.1, FANhyb_icon00019421_a.1.g00001.1, FANhyb_icon00019531_a.1.g00001.1, FANhyb_icon00019632_a.1.g00001.1, FANhyb_icon00019719_a.1.g00001.1, FANhyb_icon00019813_a.1.g00001.1, FANhyb_icon00019846_a.1.g00001.1, FANhyb_icon00019956_a.1.g00001.1, FANhyb_icon00019969_a.1.g00001.1, FANhyb_icon00020092_a.1.g00001.1, FANhyb_icon00020114_a.1.g00001.1, FANhyb_icon00020168_a.1.g00001.1, FANhyb_icon00020203_a.1.g00001.1, FANhyb_icon00020391_a.1.g00001.1, FANhyb_icon00020394_a.1.g00001.1, FANhyb_icon00020620_a.1.g00001.1, FANhyb_icon00020754_a.1.g00001.1,
FANhyb_icon00020784_a.1.g00001.1, FANhyb_icon00020804_a.1.g00001.1, FANhyb_icon00020813_a.1.g00001.1, FANhyb_icon00020830_a.1.g00001.1, FANhyb_icon00020899_a.1.g00001.1, FANhyb_icon00020923_a.1.g00001.1, FANhyb_icon00021040_a.1.g00001.1, FANhyb_icon00021217_a.1.g00001.1, FANhyb_icon00021258_a.1.g00001.1, FANhyb_icon00021425_a.1.g00001.1, FANhyb_icon00021462_a.1.g00001.1, FANhyb_icon00021469_a.1.g00001.1, FANhyb_icon00021506_a.1.g00001.1, FANhyb_icon00021508_a.1.g00001.1, FANhyb_icon00021543_a.1.g00001.1, FANhyb_icon00021558_a.1.g00001.1, FANhyb_icon00021701_a.1.g00001.1, FANhyb_icon00021711_a.1.g00001.1, FANhyb_icon00021818_a.1.g00001.1, FANhyb_icon00021835_a.1.g00001.1, FANhyb_icon00021922_a.1.g00001.1, FANhyb_icon00022141_a.1.g00001.1, FANhyb_icon00022152_a.1.g00001.1, FANhyb_icon00022275_a.1.g00001.1, FANhyb_icon00022497_a.1.g00001.1,
FANhyb_icon00022545_a.1.g00001.1, FANhyb_icon00022632_a.1.g00001.1, FANhyb_icon00022855_a.1.g00001.1, FANhyb_icon00022864_a.1.g00001.1, FANhyb_icon00022943_a.1.g00001.1, FANhyb_icon00022969_a.1.g00001.1, FANhyb_icon00023123_a.1.g00001.1, FANhyb_icon00023206_a.1.g00001.1, FANhyb_icon00023251_a.1.g00001.1, FANhyb_icon00023260_a.1.g00001.1, FANhyb_icon00023295_a.1.g00001.1, FANhyb_icon00023316_a.1.g00001.1, FANhyb_icon00023471_a.1.g00001.1, FANhyb_icon00023507_a.1.g00001.1, FANhyb_icon00023549_a.1.g00001.1, FANhyb_icon00023647_a.1.g00001.1, FANhyb_icon00023777_a.1.g00001.1, FANhyb_icon00023782_a.1.g00001.1, FANhyb_icon00023885_a.1.g00001.1, FANhyb_icon00023935_a.1.g00001.1, FANhyb_icon00023946_a.1.g00001.1, FANhyb_icon00023990_a.1.g00001.1, FANhyb_icon00024007_a.1.g00001.1, FANhyb_icon00024071_a.1.g00001.1, FANhyb_icon00024086_a.1.g00001.1,
FANhyb_icon00024153_a.1.g00001.1, FANhyb_icon00024356_a.1.g00001.1, FANhyb_icon00024373_a.1.g00001.1, FANhyb_icon00024413_a.1.g00001.1, FANhyb_icon00024454_a.1.g00001.1, FANhyb_icon00024466_a.1.g00001.1, FANhyb_icon00024538_a.1.g00001.1, FANhyb_icon00024649_a.1.g00001.1, FANhyb_icon00024795_a.1.g00002.1, FANhyb_icon00024892_a.1.g00001.1, FANhyb_icon00025182_a.1.g00001.1, FANhyb_icon00025249_a.1.g00001.1, FANhyb_icon00025265_a.1.g00001.1, FANhyb_icon00025533_a.1.g00001.1, FANhyb_icon00025554_a.1.g00001.1, FANhyb_icon00025650_a.1.g00001.1, FANhyb_icon00025781_a.1.g00001.1, FANhyb_icon00025866_a.1.g00001.1, FANhyb_icon00025919_a.1.g00001.1, FANhyb_icon00026039_a.1.g00001.1, FANhyb_icon00026111_a.1.g00001.1, FANhyb_icon00026174_a.1.g00001.1, FANhyb_icon00026233_a.1.g00001.1, FANhyb_icon00026300_a.1.g00001.1, FANhyb_icon00026400_a.1.g00001.1,
FANhyb_icon00026417_a.1.g00001.1, FANhyb_icon00026436_a.1.g00001.1, FANhyb_icon00026488_a.1.g00001.1, FANhyb_icon00026499_a.1.g00001.1, FANhyb_icon00026575_a.1.g00001.1, FANhyb_icon00026778_a.1.g00001.1, FANhyb_icon00026842_a.1.g00001.1, FANhyb_icon00026999_a.1.g00001.1, FANhyb_icon00027137_a.1.g00001.1, FANhyb_icon00027214_a.1.g00001.1, FANhyb_icon00027520_a.1.g00001.1, FANhyb_icon00027552_a.1.g00001.1, FANhyb_icon00027585_a.1.g00001.1, FANhyb_icon00027642_a.1.g00001.1, FANhyb_icon00027699_a.1.g00001.1, FANhyb_icon00027888_a.1.g00001.1, FANhyb_icon00027976_a.1.g00001.1, FANhyb_icon00028042_a.1.g00001.1, FANhyb_icon00028069_a.1.g00001.1, FANhyb_icon00028083_a.1.g00001.1, FANhyb_icon00028164_a.1.g00001.1, FANhyb_icon00028218_a.1.g00001.1, FANhyb_icon00028220_a.1.g00001.1, FANhyb_icon00028264_a.1.g00001.1, FANhyb_icon00028264_a.1.g00002.1,
FANhyb_icon00028319_a.1.g00001.1, FANhyb_icon00028959_a.1.g00001.1, FANhyb_icon00028966_a.1.g00001.1, FANhyb_icon00028982_a.1.g00001.1, FANhyb_icon00029114_a.1.g00001.1, FANhyb_icon00029265_a.1.g00001.1, FANhyb_icon00029269_a.1.g00001.1, FANhyb_icon00029290_a.1.g00001.1, FANhyb_icon00029475_a.1.g00001.1, FANhyb_icon00029947_a.1.g00001.1, FANhyb_icon00029948_a.1.g00001.1, FANhyb_icon00030162_a.1.g00001.1, FANhyb_icon00030714_a.1.g00001.1, FANhyb_icon00030725_a.1.g00001.1, FANhyb_icon00030802_a.1.g00001.1, FANhyb_icon00030828_a.1.g00001.1, FANhyb_icon00030933_a.1.g00001.1, FANhyb_icon00031060_a.1.g00001.1, FANhyb_icon00031068_a.1.g00001.1, FANhyb_icon00031175_a.1.g00002.1, FANhyb_icon00031178_a.1.g00001.1, FANhyb_icon00031265_a.1.g00001.1, FANhyb_icon00031375_a.1.g00001.1, FANhyb_icon00031636_a.1.g00001.1, FANhyb_icon00031667_a.1.g00001.1,
FANhyb_icon00031785_a.1.g00001.1, FANhyb_icon00031861_a.1.g00001.1, FANhyb_icon00031920_a.1.g00001.1, FANhyb_icon00031986_a.1.g00001.1, FANhyb_icon00032077_a.1.g00001.1, FANhyb_icon00032097_a.1.g00001.1, FANhyb_icon00032098_a.1.g00001.1, FANhyb_icon00032142_a.1.g00001.1, FANhyb_icon00032149_a.1.g00001.1, FANhyb_icon00032506_a.1.g00001.1, FANhyb_icon00032732_a.1.g00001.1, FANhyb_icon00032771_a.1.g00001.1, FANhyb_icon00032842_a.1.g00001.1, FANhyb_icon00032883_a.1.g00001.1, FANhyb_icon00032953_a.1.g00001.1, FANhyb_icon00032997_a.1.g00001.1, FANhyb_icon00033139_a.1.g00001.1, FANhyb_icon00033167_a.1.g00001.1, FANhyb_icon00033217_a.1.g00001.1, FANhyb_icon00033373_a.1.g00001.1, FANhyb_icon00033582_a.1.g00001.1, FANhyb_icon00033618_a.1.g00001.1, FANhyb_icon00033720_a.1.g00001.1, FANhyb_icon00033739_a.1.g00001.1, FANhyb_icon00033886_a.1.g00001.1,
FANhyb_icon00033907_a.1.g00001.1, FANhyb_icon00034083_a.1.g00001.1, FANhyb_icon00034190_a.1.g00001.1, FANhyb_icon00034401_a.1.g00001.1, FANhyb_icon00034481_a.1.g00001.1, FANhyb_icon00034494_a.1.g00001.1, FANhyb_icon00034504_a.1.g00001.1, FANhyb_icon00034876_a.1.g00001.1, FANhyb_icon00034913_a.1.g00001.1, FANhyb_icon00034977_a.1.g00001.1, FANhyb_icon00035008_a.1.g00001.1, FANhyb_icon00035017_a.1.g00001.1, FANhyb_icon00035066_a.1.g00001.1, FANhyb_icon00035326_a.1.g00001.1, FANhyb_icon00035366_a.1.g00001.1, FANhyb_icon00035440_a.1.g00001.1, FANhyb_icon00035527_a.1.g00001.1, FANhyb_icon00035712_a.1.g00001.1, FANhyb_icon00035817_a.1.g00001.1, FANhyb_icon00036310_a.1.g00001.1, FANhyb_icon00036362_a.1.g00001.1, FANhyb_icon00036383_a.1.g00001.1, FANhyb_icon00036397_a.1.g00001.1, FANhyb_icon00036419_a.1.g00001.1, FANhyb_icon00036474_a.1.g00001.1,
FANhyb_icon00036615_a.1.g00001.1, FANhyb_icon00036743_a.1.g00001.1, FANhyb_icon00036752_a.1.g00001.1, FANhyb_icon00036770_a.1.g00001.1, FANhyb_icon00036821_a.1.g00001.1, FANhyb_icon00036841_a.1.g00001.1, FANhyb_icon00036905_a.1.g00001.1, FANhyb_icon00036906_a.1.g00001.1, FANhyb_icon00036938_a.1.g00001.1, FANhyb_icon00036967_a.1.g00001.1, FANhyb_icon00037049_a.1.g00001.1, FANhyb_icon00037052_a.1.g00001.1, FANhyb_icon00037139_a.1.g00001.1, FANhyb_icon00037337_a.1.g00001.1, FANhyb_icon00037436_a.1.g00001.1, FANhyb_icon00037491_a.1.g00001.1, FANhyb_icon00037702_a.1.g00001.1, FANhyb_icon00037712_a.1.g00001.1, FANhyb_icon00037914_a.1.g00001.1, FANhyb_icon00037931_a.1.g00001.1, FANhyb_icon00038393_a.1.g00001.1, FANhyb_icon00038571_a.1.g00001.1, FANhyb_icon00038607_a.1.g00001.1, FANhyb_icon00038854_a.1.g00001.1, FANhyb_icon00038873_a.1.g00001.1,
FANhyb_icon00039030_a.1.g00001.1, FANhyb_icon00039083_a.1.g00001.1, FANhyb_icon00039089_a.1.g00001.1, FANhyb_icon00039626_a.1.g00001.1, FANhyb_icon00039664_a.1.g00001.1, FANhyb_icon00039969_a.1.g00001.1, FANhyb_icon00040024_a.1.g00001.1, FANhyb_icon00040114_a.1.g00001.1, FANhyb_icon00040178_a.1.g00001.1, FANhyb_icon00040195_a.1.g00001.1, FANhyb_icon00040402_a.1.g00001.1, FANhyb_icon00040432_a.1.g00001.1, FANhyb_icon00040599_a.1.g00001.1, FANhyb_icon00040719_a.1.g00002.1, FANhyb_icon00040797_a.1.g00002.1, FANhyb_icon00040848_a.1.g00001.1, FANhyb_icon00040941_a.1.g00001.1, FANhyb_icon00041024_a.1.g00001.1, FANhyb_icon00041025_a.1.g00001.1, FANhyb_icon00041039_a.1.g00001.1, FANhyb_icon00041043_a.1.g00001.1, FANhyb_icon00041138_a.1.g00001.1, FANhyb_icon00041176_a.1.g00001.1, FANhyb_icon00041243_a.1.g00001.1, FANhyb_icon00042056_a.1.g00001.1,
FANhyb_icon00042080_a.1.g00001.1, FANhyb_icon00042159_a.1.g00001.1, FANhyb_icon00042178_a.1.g00001.1, FANhyb_icon00042312_a.1.g00001.1, FANhyb_icon00042383_a.1.g00001.1, FANhyb_icon00042470_a.1.g00001.1, FANhyb_icon00042738_a.1.g00001.1, FANhyb_icon00042941_a.1.g00001.1, FANhyb_icon00042950_a.1.g00001.1, FANhyb_icon00042998_a.1.g00001.1, FANhyb_icon00043079_a.1.g00001.1, FANhyb_icon00043095_a.1.g00001.1, FANhyb_icon00043291_a.1.g00001.1, FANhyb_icon00043338_a.1.g00001.1, FANhyb_icon00043506_a.1.g00001.1, FANhyb_icon00043508_a.1.g00001.1, FANhyb_icon00043732_a.1.g00001.1, FANhyb_icon00043788_a.1.g00001.1, FANhyb_icon00043900_a.1.g00001.1, FANhyb_icon00043993_a.1.g00001.1, FANhyb_icon00044317_a.1.g00001.1, FANhyb_icon00044367_a.1.g00001.1, FANhyb_icon00044552_a.1.g00001.1, FANhyb_icon00044690_a.1.g00001.1, FANhyb_icon00044701_a.1.g00001.1,
FANhyb_icon00044834_a.1.g00001.1, FANhyb_icon00044952_a.1.g00001.1, FANhyb_icon00045012_a.1.g00001.1, FANhyb_icon00045045_a.1.g00001.1, FANhyb_icon00045142_a.1.g00001.1, FANhyb_icon00045158_a.1.g00001.1, FANhyb_icon00045463_a.1.g00001.1, FANhyb_icon00045621_a.1.g00001.1, FANhyb_icon00045666_a.1.g00001.1, FANhyb_icon00045737_a.1.g00001.1, FANhyb_icon00045921_a.1.g00001.1, FANhyb_icon00046137_a.1.g00001.1, FANhyb_icon00046442_a.1.g00001.1, FANhyb_icon00046565_a.1.g00001.1, FANhyb_icon00046596_a.1.g00001.1, FANhyb_icon00046650_a.1.g00001.1, FANhyb_icon00046779_a.1.g00001.1, FANhyb_icon00046877_a.1.g00001.1, FANhyb_icon00047022_a.1.g00001.1, FANhyb_icon00047099_a.1.g00001.1, FANhyb_icon00047337_a.1.g00001.1, FANhyb_icon00047389_a.1.g00001.1, FANhyb_icon00047476_a.1.g00001.1, FANhyb_icon00047634_a.1.g00001.1, FANhyb_icon00047658_a.1.g00001.1,
FANhyb_icon00047793_a.1.g00001.1, FANhyb_icon00048013_a.1.g00001.1, FANhyb_icon00048278_a.1.g00001.1, FANhyb_icon00048482_a.1.g00001.1, FANhyb_icon00048883_a.1.g00001.1, FANhyb_icon00048957_a.1.g00001.1, FANhyb_icon00049133_a.1.g00001.1, FANhyb_icon00049312_a.1.g00001.1, FANhyb_icon00049450_a.1.g00001.1, FANhyb_icon00049595_a.1.g00001.1, FANhyb_icon00049914_a.1.g00001.1, FANhyb_icon00049934_a.1.g00001.1, FANhyb_icon00049956_a.1.g00001.1, FANhyb_icon00050110_a.1.g00001.1, FANhyb_icon00050136_a.1.g00001.1, FANhyb_icon00050511_a.1.g00001.1, FANhyb_icon00050602_a.1.g00001.1, FANhyb_icon00050824_a.1.g00001.1, FANhyb_icon00050849_a.1.g00001.1, FANhyb_icon00050901_a.1.g00001.1, FANhyb_icon00050924_a.1.g00001.1, FANhyb_icon00050925_a.1.g00001.1, FANhyb_icon00050933_a.1.g00001.1, FANhyb_icon00051093_a.1.g00001.1, FANhyb_icon00051094_a.1.g00001.1,
FANhyb_icon00051125_a.1.g00001.1, FANhyb_icon00051125_a.1.g00002.1, FANhyb_icon00051161_a.1.g00001.1, FANhyb_icon00051185_a.1.g00001.1, FANhyb_icon00051398_a.1.g00001.1, FANhyb_icon00052223_a.1.g00001.1, FANhyb_icon00052594_a.1.g00001.1, FANhyb_icon00053155_a.1.g00001.1, FANhyb_icon00053275_a.1.g00001.1, FANhyb_icon00053345_a.1.g00001.1, FANhyb_icon00053579_a.1.g00001.1, FANhyb_icon00053790_a.1.g00001.1, FANhyb_icon00053909_a.1.g00001.1, FANhyb_icon00054218_a.1.g00001.1, FANhyb_icon00054492_a.1.g00001.1, FANhyb_icon00054513_a.1.g00001.1, FANhyb_icon00054542_a.1.g00001.1, FANhyb_icon00054939_a.1.g00001.1, FANhyb_icon00054941_a.1.g00001.1, FANhyb_icon00054963_a.1.g00001.1, FANhyb_icon00055084_a.1.g00001.1, FANhyb_icon00055441_a.1.g00001.1, FANhyb_icon00055479_a.1.g00001.1, FANhyb_icon00055807_a.1.g00001.1, FANhyb_icon00055819_a.1.g00001.1,
FANhyb_icon00055824_a.1.g00001.1, FANhyb_icon00056394_a.1.g00001.1, FANhyb_icon00056786_a.1.g00001.1, FANhyb_icon00056817_a.1.g00001.1, FANhyb_icon00056857_a.1.g00001.1, FANhyb_icon00056998_a.1.g00001.1, FANhyb_icon00057258_a.1.g00001.1, FANhyb_icon00057794_a.1.g00001.1, FANhyb_icon00058255_a.1.g00001.1, FANhyb_icon00058331_a.1.g00001.1, FANhyb_icon00059454_a.1.g00001.1, FANhyb_icon00059573_a.1.g00001.1, FANhyb_icon00059726_a.1.g00001.1, FANhyb_icon00059728_a.1.g00001.1, FANhyb_icon00060200_a.1.g00001.1, FANhyb_icon00060200_a.1.g00002.1, FANhyb_icon00060300_a.1.g00001.1, FANhyb_icon00060631_a.1.g00001.1, FANhyb_icon00060757_a.1.g00001.1, FANhyb_icon00061140_a.1.g00001.1, FANhyb_icon00061261_a.1.g00001.1, FANhyb_icon00061390_a.1.g00001.1, FANhyb_icon00061660_a.1.g00001.1, FANhyb_icon00063054_a.1.g00001.1, FANhyb_icon00063254_a.1.g00001.1
